# Pathways in cancer - Pan paniscus (bonobo) (part 2 of 2)
KEGG pathway pps05200
Organism: Pan paniscus (bonobo) (Eukaryotes > Animals > Mammals > Primates)
Projected from a reference pathway through KEGG orthologs, so not all of it need apply to this organism.

[Genes]
* PRKCB (100970296): protein kinase C beta type isoform X1 [K19662; EC 2.7.11.13]
* PRKCG (100990245): protein kinase C gamma type [K19663; EC 2.7.11.13]
* IL2 (100984780): interleukin-2 [K05429]
* IL3 (100967294): interleukin-3 [K04736]
* IL4 (100988878): interleukin-4 isoform X1 [K05430]
* IL5 (100991249): interleukin-5 [K05428]
* IL6 (100967827): interleukin-6 isoform X2 [K05405]
* IL7 (100986540): interleukin-7 isoform X1 [K05431]
* IL12A (100979574): interleukin-12 subunit alpha [K05406]
* IL12B (100989950): interleukin-12 subunit beta [K05425]
* IL13 (100989787): interleukin-13 isoform X1 [K05435]
* IL15 (100988257): interleukin-15 isoform X1 [K05433]
* IL23A (100974265): interleukin-23 subunit alpha [K05426]
* EPO (100981507): erythropoietin [K05437]
* 100968579: interferon alpha-7 [K05414]
* 100968923: interferon alpha-4-like [K05414]
* 100969275: interferon alpha-17-like [K05414]
* 100969624: interferon alpha-16 [K05414]
* 100970300: interferon alpha-17-like [K05414]
* 100970658: interferon alpha-14 [K05414]
* IFNA6 (100971675): interferon alpha-6 [K05414]
* 100972005: interferon alpha-1/13-like [K05414]
* 100972354: interferon alpha-2 [K05414]
* IFNA8 (100972691): interferon alpha-8 [K05414]
* 100973049: interferon alpha-1/13 [K05414]
* 100995734: interferon alpha-5 [K05414]
* 100967539: interferon alpha-21 [K05414]
* 117981650: interferon alpha-17 [K05414]
* 117981651: interferon alpha-4-like [K05414]
* 100968231: interferon alpha-4 [K05414]
* 117981652: interferon alpha-7 [K05414]
* 117981653: interferon alpha-7 [K05414]
* IFNG (100991779): interferon gamma [K04687]
* IL2RA (100974407): interleukin-2 receptor subunit alpha [K05068]
* IL2RB (100992438): interleukin-2 receptor subunit beta [K05069]
* IL2RG (100986679): cytokine receptor common subunit gamma [K05070]
* IL4R (100969808): interleukin-4 receptor subunit alpha isoform X1 [K05071]
* CSF2RB (100988608): cytokine receptor common subunit beta isoform X2 [K04738]
* IL5RA (100988791): interleukin-5 receptor subunit alpha [K05067]
* IL6R (100972031): interleukin-6 receptor subunit alpha isoform X1 [K05055]
* IL6ST (100992032): interleukin-6 receptor subunit beta isoform X1 [K05060]
* IL7R (100981232): interleukin-7 receptor subunit alpha isoform X1 [K05072]
* IL12RB2 (100984257): interleukin-12 receptor subunit beta-2 [K05064]
* IL13RA1 (100967748): interleukin-13 receptor subunit alpha-1 isoform X1 [K05076]
* IL15RA (100994584): interleukin-15 receptor subunit alpha isoform X1 [K05074]
* IL23R (100980904): interleukin-23 receptor [K05065]
* EPOR (100980274): erythropoietin receptor isoform X2 [K05079]
* IFNAR1 (100995446): interferon alpha/beta receptor 1 [K05130]
* IFNAR2 (100995792): interferon alpha/beta receptor 2 isoform X1 [K05131]
* IFNGR1 (100994342): interferon gamma receptor 1 isoform X1 [K05132]
* IFNGR2 (100988947): interferon gamma receptor 2 isoform X1 [K05133]
* EML4 (100968189): echinoderm microtubule-associated protein-like 4 isoform X2 [K15420]
* ALK (100981152): ALK tyrosine kinase receptor [K05119; EC 2.7.10.1]
* RASGRP1 (100983198): RAS guanyl-releasing protein 1 [K04350]
* RASGRP2 (100993077): RAS guanyl-releasing protein 2 isoform X2 [K12361]
* RASGRP3 (100973444): ras guanyl-releasing protein 3 isoform X1 [K12362]
* RASGRP4 (100983271): RAS guanyl-releasing protein 4 isoform X1 [K12363]
* JAK1 (100972202): tyrosine-protein kinase JAK1 isoform X1 [K11217; EC 2.7.10.2]
* JAK2 (100979742): tyrosine-protein kinase JAK2 isoform X1 [K04447; EC 2.7.10.2]
* JAK3 (100972035): tyrosine-protein kinase JAK3 isoform X2 [K11218; EC 2.7.10.2]
* STAT3 (100987766): signal transducer and activator of transcription 3 isoform X7 [K04692]
* STAT1 (100971620): signal transducer and activator of transcription 1-alpha/beta isoform X2 [K11220]
* STAT2 (100972085): signal transducer and activator of transcription 2 isoform X3 [K11221]
* STAT4 (100972895): signal transducer and activator of transcription 4 [K11222]
* VEGFA (100970217): vascular endothelial growth factor A, long form isoform X4 [K05448]
* VEGFB (117974938): vascular endothelial growth factor B isoform X1 [K16858]
* PGF (100984147): placenta growth factor isoform X1 [K16859]
* VEGFD (100969999): vascular endothelial growth factor D [K05449]
* VEGFC (100990660): vascular endothelial growth factor C [K05449]
* TGFA (100973153): protransforming growth factor alpha isoform X3 [K08774]
* EGF (100975632): pro-epidermal growth factor [K04357]
* EGFR (100974885): epidermal growth factor receptor isoform X1 [K04361; EC 2.7.10.1]
* ERBB2 (100977227): receptor tyrosine-protein kinase erbB-2 isoform X1 [K05083; EC 2.7.10.1]
* PDGFA (100991389): platelet-derived growth factor subunit A isoform X1 [K04359]
* PDGFB (100984583): platelet-derived growth factor subunit B isoform X1 [K17386]
* PDGFRA (100982337): platelet-derived growth factor receptor alpha isoform X1 [K04363; EC 2.7.10.1]
* PDGFRB (100975853): platelet-derived growth factor receptor beta isoform X1 [K05089; EC 2.7.10.1]
* IGF1 (100982978): insulin-like growth factor I isoform X1 [K05459]
* IGF2 (100968468): insulin-like growth factor II isoform X2 [K13769]
* IGF1R (100981083): insulin-like growth factor 1 receptor isoform X1 [K05087; EC 2.7.10.1]
* KITLG (100973372): kit ligand isoform X1 [K05461]
* KIT (100985935): mast/stem cell growth factor receptor Kit isoform X7 [K05091; EC 2.7.10.1]
* FLT3LG (100987536): fms-related tyrosine kinase 3 ligand isoform X3 [K05454]
* FLT3 (100989601): receptor-type tyrosine-protein kinase FLT3 [K05092; EC 2.7.10.1]
* HGF (100983117): hepatocyte growth factor isoform X1 [K05460]
* MET (100991777): hepatocyte growth factor receptor isoform X1 [K05099; EC 2.7.10.1]
* FGF1 (100972676): LOW QUALITY PROTEIN: fibroblast growth factor 1 [K18496]
* FGF2 (100968351): fibroblast growth factor 2 [K18497]
* FGF10 (100992612): fibroblast growth factor 10 [K04358]
* FGF6 (100989491): fibroblast growth factor 6 [K04358]
* FGF17 (100982572): fibroblast growth factor 17 isoform X2 [K04358]
* FGF16 (100985264): fibroblast growth factor 16 [K04358]
* FGF3 (100967980): fibroblast growth factor 3 [K04358]
* FGF9 (100979704): fibroblast growth factor 9 [K04358]
* FGF22 (100968963): fibroblast growth factor 22 isoform X1 [K04358]
* FGF4 (100967638): fibroblast growth factor 4 [K04358]
* FGF8 (100969230): fibroblast growth factor 8 isoform X1 [K04358]
* FGF7 (117974215): fibroblast growth factor 7 [K04358]
* FGF18 (117980428): fibroblast growth factor 18 [K04358]
* FGF20 (100970008): fibroblast growth factor 20 [K04358]
* FGF19 (100967291): fibroblast growth factor 19 [K22603]
* FGF21 (100975521): fibroblast growth factor 21 [K22429]
* FGF23 (100989835): fibroblast growth factor 23 [K22428]
* FGFR1 (100988115): fibroblast growth factor receptor 1 isoform X8 [K04362; EC 2.7.10.1]
* FGFR2 (100981139): fibroblast growth factor receptor 2 isoform X1 [K05093; EC 2.7.10.1]
* FGFR3 (100976551): fibroblast growth factor receptor 3 isoform X1 [K05094; EC 2.7.10.1]
* FGFR4 (100991315): fibroblast growth factor receptor 4 isoform X1 [K05095; EC 2.7.10.1]
* GRB2 (100993451): growth factor receptor-bound protein 2 [K04364]
* SOS1 (100972953): son of sevenless homolog 1 isoform X1 [K03099]
* SOS2 (100980038): LOW QUALITY PROTEIN: son of sevenless homolog 2 [K03099]
* HRAS (100993386): GTPase HRas isoform X1 [K02833]
* KRAS (100990801): GTPase KRas isoform X1 [K07827]
* NRAS (100970465): GTPase NRas isoform X2 [K07828]
* ARAF (100990590): serine/threonine-protein kinase A-Raf isoform X1 [K08845; EC 2.7.11.1]
* BRAF (100971666): serine/threonine-protein kinase B-raf isoform X1 [K04365; EC 2.7.11.1]
* RAF1 (100972902): RAF proto-oncogene serine/threonine-protein kinase isoform X1 [K04366; EC 2.7.11.1]
* MAP2K1 (100988422): dual specificity mitogen-activated protein kinase kinase 1 [K04368; EC 2.7.12.2]
* MAP2K2 (100977025): dual specificity mitogen-activated protein kinase kinase 2 isoform X3 [K04369; EC 2.7.12.2]
* 100988437: dual specificity mitogen-activated protein kinase kinase 2-like [K04369; EC 2.7.12.2]
* MAPK3 (100979542): mitogen-activated protein kinase 3 isoform X1 [K04371; EC 2.7.11.24]
* MAPK1 (100995567): mitogen-activated protein kinase 1 [K04371; EC 2.7.11.24]
* JUN (100980908): transcription factor Jun [K04448]
* FOS (100987957): protein c-Fos [K04379]
* ETS1 (100972040): protein C-ets-1 isoform X1 [K02678]
* MMP1 (100995251): interstitial collagenase [K01388; EC 3.4.24.7]
* MMP2 (100970966): 72 kDa type IV collagenase isoform X1 [K01398; EC 3.4.24.24]
* MMP9 (100974722): matrix metalloproteinase-9 [K01403; EC 3.4.24.35]
* CXCL8 (100978369): interleukin-8 [K10030]
* CDK4 (100976294): cyclin-dependent kinase 4 isoform X2 [K02089; EC 2.7.11.22]
* RPS6KA5 (100971222): ribosomal protein S6 kinase alpha-5 isoform X1 [K04445; EC 2.7.11.1]
* RET (100994039): proto-oncogene tyrosine-protein kinase receptor Ret isoform X1 [K05126; EC 2.7.10.1]
* CCDC6 (100978050): coiled-coil domain-containing protein 6 [K09288]
* NCOA4 (100995250): nuclear receptor coactivator 4 [K09289]
* 100979041: tropomyosin alpha-3 chain-like isoform X2 [K09290]
* TPM3 (100977130): tropomyosin alpha-3 chain isoform X2 [K09290]
* 103786661: tropomyosin alpha-3 chain-like isoform X2 [K09290]
* TPR (100986320): nucleoprotein TPR [K09291]
* TFG (100984342): protein TFG isoform X1 [K09292]
* RASSF1 (100975339): ras association domain-containing protein 1 isoform X1 [K09850]
* RASSF5 (100991990): ras association domain-containing protein 5 isoform X1 [K08015]
* STK4 (100983482): serine/threonine-protein kinase 4 [K04411]
* DAPK1 (100986472): death-associated protein kinase 1 [K08803; EC 2.7.11.1]
* DAPK3 (100993947): death-associated protein kinase 3 isoform X1 [K08803; EC 2.7.11.1]
* DAPK2 (100972913): death-associated protein kinase 2 isoform X1 [K08803; EC 2.7.11.1]
* PLCG1 (100995010): 1-phosphatidylinositol 4,5-bisphosphate phosphodiesterase gamma-1 isoform X3 [K01116; EC 3.1.4.11]
* PLCG2 (100984694): 1-phosphatidylinositol 4,5-bisphosphate phosphodiesterase gamma-2 isoform X1 [K05859; EC 3.1.4.11]
* ELK1 (100991447): ETS domain-containing protein Elk-1 [K04375]
* CALM3 (100977014): calmodulin-3 [K02183]
* CALML5 (100990459): calmodulin-like protein 5 [K02183]
* CALML3 (100990795): calmodulin-like protein 3 [K02183]
* CALML4 (100996176): calmodulin-like protein 4 isoform X1 [K02183]
* CALM1 (100968473): calmodulin-1 isoform X2 [K02183]
* CALM2 (100980454): calmodulin-2 isoform X1 [K02183]
* 100976055: calmodulin-2-like [K02183]
* CALML6 (100979074): calmodulin-like protein 6 [K02183]
* CAMK2A (100973727): calcium/calmodulin-dependent protein kinase type II subunit alpha isoform X3 [K04515; EC 2.7.11.17]
* CAMK2D (100983859): calcium/calmodulin-dependent protein kinase type II subunit delta isoform X24 [K04515; EC 2.7.11.17]
* CAMK2G (100982179): calcium/calmodulin-dependent protein kinase type II subunit gamma isoform X1 [K04515; EC 2.7.11.17]
* CAMK2B (100986246): calcium/calmodulin-dependent protein kinase type II subunit beta isoform X1 [K04515; EC 2.7.11.17]
* RALGDS (100977720): ral guanine nucleotide dissociation stimulator isoform X1 [K08732]
* 100969771: ral-GDS-related protein isoform X2 [K08732]
* RALA (100984239): ras-related protein Ral-A [K07834]
* RALB (100972167): ras-related protein Ral-B [K07835]
* RALBP1 (100987155): ralA-binding protein 1 [K08773]
* 100993131: cell division control protein 42 homolog [K04393]
* CDC42 (100990246): cell division control protein 42 homolog isoform X3 [K04393]
* 100989777: ras-related C3 botulinum toxin substrate 1 [K04392]
* RAC1 (100976112): ras-related C3 botulinum toxin substrate 1 isoform X2 [K04392]
* RAC2 (100993959): ras-related C3 botulinum toxin substrate 2 [K07860]
* RAC3 (100988790): ras-related C3 botulinum toxin substrate 3 isoform X1 [K07861]
* PLD1 (100984892): phospholipase D1 isoform X1 [K01115; EC 3.1.4.4]
* PLD2 (100985373): phospholipase D2 isoform X1 [K01115; EC 3.1.4.4]
* MAPK10 (100984173): mitogen-activated protein kinase 10 isoform X5 [K04440; EC 2.7.11.24]
* MAPK8 (100982480): mitogen-activated protein kinase 8 isoform X1 [K04440; EC 2.7.11.24]
* MAPK9 (100990080): mitogen-activated protein kinase 9 isoform X1 [K04440; EC 2.7.11.24]
* PAX8 (100988818): paired box protein Pax-8 [K09293]
* PPARG (100974825): peroxisome proliferator-activated receptor gamma isoform X1 [K08530]
* RXRA (100989625): retinoic acid receptor RXR-alpha isoform X2 [K08524]
* RXRB (100992933): retinoic acid receptor RXR-beta isoform X2 [K08525]
* RXRG (100992346): retinoic acid receptor RXR-gamma isoform X1 [K08526]
* RARB (100992361): retinoic acid receptor beta isoform X2 [K08528]
* ESR1 (100980011): estrogen receptor [K08550]
* ESR2 (100988122): estrogen receptor beta isoform X1 [K08551]
* NCOA1 (100995476): nuclear receptor coactivator 1 isoform X1 [K09101; EC 2.3.1.48]
* NCOA3 (100982357): nuclear receptor coactivator 3 isoform X3 [K11256; EC 2.3.1.48]
* SP1 (100985203): transcription factor Sp1 isoform X2 [K04684]
* PPARD (100968408): peroxisome proliferator-activated receptor delta isoform X1 [K04504]
* JUP (100974976): junction plakoglobin [K10056]
* ZBTB16 (100985460): zinc finger and BTB domain-containing protein 16 [K10055]
* RARA (100967548): retinoic acid receptor alpha isoform X2 [K08527]
* CCNA2 (100987900): cyclin-A2 [K06627]
* CCNA1 (100983938): cyclin-A1 isoform X1 [K06627]
* PML (100993007): protein PML [K10054; EC 2.3.2.-]
* RUNX1 (100985479): runt-related transcription factor 1 isoform X1 [K08367]
* RUNX1T1 (100978930): protein CBFA2T1 isoform X3 [K10053]
* SPI1 (100969631): transcription factor PU.1 isoform X2 [K09438]
* CEBPA (100984674): CCAAT/enhancer-binding protein alpha [K09055]
* CSF3R (100974292): granulocyte colony-stimulating factor receptor isoform X1 [K05061]
* CSF1R (100974967): macrophage colony-stimulating factor 1 receptor [K05090; EC 2.7.10.1]
* CDKN2A (100975637): cyclin-dependent kinase inhibitor 2A isoform X1 [K06621]
* E2F1 (100983073): transcription factor E2F1 isoform X1 [K17454]
* E2F2 (100984393): transcription factor E2F2 [K09389]
* E2F3 (100986032): transcription factor E2F3 isoform X1 [K06620]
* MAX (100993044): protein max isoform X2 [K04453]
* ZBTB17 (100987813): zinc finger and BTB domain-containing protein 17 isoform X2 [K10500]
* CDKN2B (100976219): cyclin-dependent kinase 4 inhibitor B [K04685]
* CDK6 (100981258): cyclin-dependent kinase 6 isoform X1 [K02091; EC 2.7.11.22]
* CCND2 (100990850): G1/S-specific cyclin-D2 [K10151]
* CCND3 (100972595): G1/S-specific cyclin-D3 isoform X2 [K10152]
* 100976386: cyclin-dependent kinases regulatory subunit 1 [K02219]
* CKS2 (100994988): cyclin-dependent kinases regulatory subunit 2 [K02219]
* CKS1B (100968600): cyclin-dependent kinases regulatory subunit 1 [K02219]
* 117974985: cyclin-dependent kinases regulatory subunit 1-like [K02219]
* 117975890: cyclin-dependent kinases regulatory subunit 1-like [K02219]
* 117977613: cyclin-dependent kinases regulatory subunit 1-like [K02219]
* SKP1 (100981953): S-phase kinase-associated protein 1 [K03094]
* 106635345: S-phase kinase-associated protein 1-like [K03094]
* 100996208: S-phase kinase-associated protein 1-like [K03094]
* CUL1 (100972042): cullin-1 [K03347]
* RBX1 (100981636): E3 ubiquitin-protein ligase RBX1 [K03868; EC 2.3.2.32]
* 100970959: E3 ubiquitin-protein ligase RBX1-like [K03868; EC 2.3.2.32]
* SKP2 (100978721): S-phase kinase-associated protein 2 isoform X1 [K03875]
* CDK2 (100981695): cyclin-dependent kinase 2 isoform X1 [K02206; EC 2.7.11.22]
* CCNE2 (100982783): G1/S-specific cyclin-E2 [K06626]
* CCNE1 (100972365): G1/S-specific cyclin-E1 isoform X1 [K06626]
* RB1 (100973837): retinoblastoma-associated protein isoform X1 [K06618]
* GADD45A (100990548): growth arrest and DNA damage-inducible protein GADD45 alpha [K04402]
* GADD45G (100992917): growth arrest and DNA damage-inducible protein GADD45 gamma [K04402]
* GADD45B (100982764): growth arrest and DNA damage-inducible protein GADD45 beta isoform X2 [K04402]
* BAX (100991820): apoptosis regulator BAX isoform X3 [K02159]
* BAK1 (100983246): bcl-2 homologous antagonist/killer isoform X1 [K14021]
* 100992204: bcl-2 homologous antagonist/killer-like [K14021]
* DDB2 (100972583): DNA damage-binding protein 2 isoform X3 [K10140]
* POLK (100989542): DNA polymerase kappa isoform X1 [K03511; EC 2.7.7.7]
* 117978364: LOW QUALITY PROTEIN: telomerase reverse transcriptase-like [K11126; EC 2.7.7.49]
* TERT (100993498): telomerase reverse transcriptase isoform X1 [K11126; EC 2.7.7.49]
* MITF (100967742): microphthalmia-associated transcription factor isoform X2 [K09455]
* TGFB1 (100980947): transforming growth factor beta-1 proprotein isoform X2 [K13375]
* TGFB2 (100985755): transforming growth factor beta-2 proprotein isoform X2 [K13376]
* TGFB3 (100990987): transforming growth factor beta-3 proprotein [K13377]
* TGFBR1 (100984463): TGF-beta receptor type-1 isoform X1 [K04674; EC 2.7.11.30]
* TGFBR2 (100985497): TGF-beta receptor type-2 isoform X1 [K04388; EC 2.7.11.30]
* SMAD2 (100980706): mothers against decapentaplegic homolog 2 isoform X1 [K04500]
* SMAD3 (100993322): mothers against decapentaplegic homolog 3 isoform X1 [K23605]
* SMAD4 (100991127): mothers against decapentaplegic homolog 4 isoform X1 [K04501]
* MECOM (100994741): histone-lysine N-methyltransferase MECOM isoform X7 [K04462; EC 2.1.1.367]
* CTBP2 (100983301): C-terminal-binding protein 2 isoform X2 [K04496; EC 1.1.1.428]
* CTBP1 (100976410): C-terminal-binding protein 1 isoform X3 [K04496; EC 1.1.1.428]
* HDAC1 (100980497): histone deacetylase 1 [K06067; EC 3.5.1.98]
* HDAC2 (100978715): histone deacetylase 2 [K06067; EC 3.5.1.98]
* MLH1 (100971752): DNA mismatch repair protein Mlh1 isoform X1 [K08734]
* MSH2 (100984592): DNA mismatch repair protein Msh2 [K08735]
* MSH3 (100972976): DNA mismatch repair protein Msh3 isoform X2 [K08736]
* MSH6 (100986695): DNA mismatch repair protein Msh6 [K08737]
* BRCA2 (100976403): breast cancer type 2 susceptibility protein [K08775]
* RAD51 (100976400): DNA repair protein RAD51 homolog 1 isoform X1 [K04482]
* FASLG (100970360): tumor necrosis factor ligand superfamily member 6 [K04389]
* FAS (100988526): tumor necrosis factor receptor superfamily member 6 isoform X3 [K04390]
* FADD (100968673): FAS-associated death domain protein [K02373]
* CASP8 (100978497): caspase-8 isoform X1 [K04398; EC 3.4.22.61]
* BID (100989555): BH3-interacting domain death agonist isoform X1 [K04726]
* 100979315: phorbol-12-myristate-13-acetate-induced protein 1 [K10131]
* BBC3 (100974112): bcl-2-binding component 3 isoform X3 [K10132]
* BCL2L11 (100973549): bcl-2-like protein 11 isoform X7 [K16341]
* CYCS (100986481): cytochrome c [K08738]
* 103785895: cytochrome c [K08738]
* 106635415: cytochrome c [K08738]
* 106635123: cytochrome c [K08738]
* 117975808: cytochrome c [K08738]
* 117976221: cytochrome c [K08738]
* 106634558: cytochrome c [K08738]
* 106634335: cytochrome c [K08738]
* 100969626: cytochrome c [K08738]
* 117981750: cytochrome c [K08738]
* APAF1 (100995524): apoptotic protease-activating factor 1 isoform X1 [K02084]
* CASP7 (100985952): caspase-7 isoform X2 [K04397; EC 3.4.22.60]
* KEAP1 (100978540): kelch-like ECH-associated protein 1 isoform X1 [K10456]
* NFE2L2 (100985885): nuclear factor erythroid 2-related factor 2 isoform X2 [K05638]
* HMOX1 (100977821): heme oxygenase 1 [K00510; EC 1.14.14.18]
* NQO1 (100976664): NAD(P)H dehydrogenase [quinone] 1 [K00355; EC 1.6.5.2]
* GSTM4 (100967236): glutathione S-transferase Mu 4 [K00799; EC 2.5.1.18]
* GSTM5 (100993315): glutathione S-transferase Mu 5 [K00799; EC 2.5.1.18]
* GSTM3 (100992371): glutathione S-transferase Mu 3 [K00799; EC 2.5.1.18]
* GSTT2B (100992034): glutathione S-transferase theta-2B isoform X1 [K00799; EC 2.5.1.18]
* MGST1 (100983759): microsomal glutathione S-transferase 1 isoform X1 [K00799; EC 2.5.1.18]
* 100969075: glutathione S-transferase Mu 2-like [K00799; EC 2.5.1.18]
* MGST2 (100982549): microsomal glutathione S-transferase 2 isoform X1 [K00799; EC 2.5.1.18]
* GSTO1 (100969459): glutathione S-transferase omega-1 isoform X1 [K00799; EC 2.5.1.18]
* GSTO2 (100970018): glutathione S-transferase omega-2 isoform X1 [K00799; EC 2.5.1.18]
* 100975656: glutathione S-transferase A1 isoform X2 [K00799; EC 2.5.1.18]
* GSTA4 (100969133): glutathione S-transferase A4 [K00799; EC 2.5.1.18]
* 100975326: glutathione S-transferase A2 [K00799; EC 2.5.1.18]
* 100979335: glutathione S-transferase omega-1-like isoform X2 [K00799; EC 2.5.1.18]
* 100969609: glutathione S-transferase A3 isoform X2 [K00799; EC 2.5.1.18]
* 100991696: glutathione S-transferase theta-1 isoform X1 [K00799; EC 2.5.1.18]
* GSTT4 (100994222): uncharacterized protein LOC100994222 isoform X2 [K00799; EC 2.5.1.18]
* MGST3 (100994084): microsomal glutathione S-transferase 3 [K00799; EC 2.5.1.18]
* 100994581: glutathione S-transferase theta-4 isoform X1 [K00799; EC 2.5.1.18]
* 117977477: glutathione S-transferase theta-2B isoform X1 [K00799; EC 2.5.1.18]
* 117977478: glutathione S-transferase theta-1-like [K00799; EC 2.5.1.18]
* 103784121: glutathione S-transferase A3-like [K00799; EC 2.5.1.18]
* 100971150: glutathione S-transferase theta-4-like [K00799; EC 2.5.1.18]
* 117977467: glutathione S-transferase theta-4-like isoform X1 [K00799; EC 2.5.1.18]
* GSTP1 (100990234): glutathione S-transferase P [K23790; EC 2.5.1.18]
* TXNRD1 (100977237): thioredoxin reductase 1, cytoplasmic isoform X3 [K22182; EC 1.8.1.9]
* TXNRD2 (100982284): thioredoxin reductase 2, mitochondrial isoform X1 [K22182; EC 1.8.1.9]
* TXNRD3 (100972140): thioredoxin reductase 3 [K22182; EC 1.8.1.9]
* VHL (100986949): von Hippel-Lindau disease tumor suppressor isoform X1 [K03871]
* 100987164: elongin-C-like [K03872]
* ELOC (100994363): elongin-C isoform X1 [K03872]
* 100980207: elongin-C-like [K03872]
* 100977090: elongin-C-like [K03872]
* 100994395: elongin-B [K03873]
* ELOB (117976349): elongin-B isoform X1 [K03873]
* 117979314: elongin-B-like [K03873]
* CUL2 (100987655): cullin-2 [K03870]
* EGLN3 (100990967): egl nine homolog 3 [K09592; EC 1.14.11.29]
* EGLN2 (100984867): egl nine homolog 2 isoform X1 [K09592; EC 1.14.11.29]
* EGLN1 (100971263): egl nine homolog 1 isoform X2 [K09592; EC 1.14.11.29]
* FH (100992582): fumarate hydratase, mitochondrial [K01679; EC 4.2.1.2]
* HIF1A (100993223): hypoxia-inducible factor 1-alpha isoform X2 [K08268]
* EPAS1 (100975248): endothelial PAS domain-containing protein 1 [K09095]
* ARNT (100973177): aryl hydrocarbon receptor nuclear translocator isoform X2 [K09097]
* ARNT2 (100971640): aryl hydrocarbon receptor nuclear translocator 2 isoform X3 [K15589]
* EP300 (100983185): histone acetyltransferase p300 isoform X2 [K04498; EC 2.3.1.48]
* CREBBP (100984888): CREB-binding protein isoform X3 [K04498; EC 2.3.1.48]
* SLC2A1 (100991584): solute carrier family 2, facilitated glucose transporter member 1 [K07299]
* JAG1 (100984049): protein jagged-1 isoform X1 [K06052]
* JAG2 (100991209): protein jagged-2 isoform X1 [K21635]
* DLL4 (100981817): delta-like protein 4 [K06051]
* DLL3 (100989211): delta-like protein 3 isoform X1 [K06051]
* DLL1 (100973086): delta-like protein 1 [K06051]
* NOTCH1 (100973648): neurogenic locus notch homolog protein 1 isoform X1 [K02599]
* NOTCH2 (100992229): neurogenic locus notch homolog protein 2 [K20994]
* NOTCH3 (100984306): neurogenic locus notch homolog protein 3 [K20995]
* NOTCH4 (100988436): neurogenic locus notch homolog protein 4 isoform X1 [K20996]
* HES1 (100975593): transcription factor HES-1 [K06054]
* HES5 (117979231): transcription factor HES-5 isoform X1 [K06055]
* HEYL (100993225): hairy/enhancer-of-split related with YRPW motif-like protein isoform X2 [K09091]
* HEY2 (100986179): hairy/enhancer-of-split related with YRPW motif protein 2 isoform X1 [K09091]
* HEY1 (100984313): hairy/enhancer-of-split related with YRPW motif protein 1 isoform X2 [K09091]
* FLT4 (100969442): vascular endothelial growth factor receptor 3 isoform X1 [K05097; EC 2.7.10.1]
* SHH (100995872): sonic hedgehog protein [K11988]
* PTCH1 (100970040): protein patched homolog 1 isoform X3 [K06225]
* SMO (100979453): protein smoothened isoform X1 [K06226]
* KIF7 (100985674): kinesin-like protein KIF7 isoform X1 [K18806]
* SUFU (100970947): suppressor of fused homolog isoform X1 [K06229]
* GLI1 (100980476): zinc finger protein GLI1 isoform X1 [K16797]
* GLI2 (100973775): zinc finger protein GLI2 isoform X1 [K16798]
* GLI3 (100983700): transcriptional activator GLI3 [K06230]
* BMP2 (100967346): bone morphogenetic protein 2 isoform X1 [K21283]
* BMP4 (100987443): bone morphogenetic protein 4 isoform X1 [K04662]
* HHIP (100988685): hedgehog-interacting protein isoform X1 [K06231]
* PTCH2 (100971308): protein patched homolog 2 isoform X1 [K11101]
* AR (100976456): androgen receptor isoform X2 [K08557]
* HSP90AB1 (100973292): heat shock protein HSP 90-beta [K04079]
* 100979779: LOW QUALITY PROTEIN: putative heat shock protein HSP 90-beta 4 [K04079]
* HSP90AA1 (100983575): heat shock protein HSP 90-alpha [K04079]
* HSP90B1 (100980415): endoplasmin isoform X2 [K09487]
* 100977183: LOW QUALITY PROTEIN: endoplasmin-like [K09487]
* 103785804: LOW QUALITY PROTEIN: endoplasmin [K09487]
* KLK3 (100996069): uncharacterized protein KLK3 isoform X1 [K01351; EC 3.4.21.77]

[Compounds on the reference map, across all species]
Hydrogen peroxide; DNA; Calcium cation; Fumarate; (S)-Malate; Diacylglycerol; Cholesterol; Androstenedione; Progesterone; Phosphatidate; Nitric oxide; Testosterone; 3',5'-Cyclic AMP; Prostaglandin E2; 1-Acyl-sn-glycerol 3-phosphate; Superoxide; Cortisol; Cortisone; Retinoate; Estradiol-17beta; Dehydroepiandrosterone; D-myo-Inositol 1,4,5-trisphosphate; Acrolein; Dihydrotestosterone; Phosphatidylinositol-3,4,5-trisphosphate; Flutamide; 9-cis-Retinoic acid; 2-Amino-1-methyl-6-phenylimidazo[4,5-b]pyridine; Hydroxyl radical; Hydroperoxyl radical; 4-Hydroxynonenal

[Related pathways]
* PPAR signaling pathway; MAPK signaling pathway; Calcium signaling pathway; cAMP signaling pathway; Cytokine-cytokine receptor interaction; HIF-1 signaling pathway; Cell cycle; p53 signaling pathway; mTOR signaling pathway; PI3K-Akt signaling pathway; Apoptosis; Wnt signaling pathway; Notch signaling pathway; Hedgehog signaling pathway; TGF-beta signaling pathway; VEGF signaling pathway; Focal adhesion; ECM-receptor interaction; Adherens junction; JAK-STAT signaling pathway; Estrogen signaling pathway
